# O-Antigen nucleotide sugar biosynthesis - Sphingobacterium multivorum
KEGG pathway smui00541
Organism: Sphingobacterium multivorum (Prokaryotes > Bacteria > Bacteroidota > Sphingobacterium)
The steps and any description are KEGG's general ones. This genome's genes are matched to them by orthology.
Class: Metabolism > Glycan biosynthesis and metabolism

dTDP-L-Rha biosynthesis, Glc-1P => dTDP-L-Rha (module M00793, complete in this genome):
Step 1: D-Glucose 1-phosphate => dTDP-glucose. dTTP + D-Glucose 1-phosphate <=> Diphosphate + dTDP-glucose (R02328, EC 2.7.7.24). Catalysed by glucose-1-phosphate thymidylyltransferase: rfbA (I6J00_17835).
Step 2: dTDP-glucose => dTDP-4-oxo-6-deoxy-D-glucose. dTDP-glucose <=> dTDP-4-oxo-6-deoxy-D-glucose + H2O (R06513, EC 4.2.1.46). Catalysed by dTDP-glucose 4,6-dehydratase: rfbB (I6J00_17820), I6J00_18940.
Step 3: dTDP-4-oxo-6-deoxy-D-glucose <=> dTDP-4-dehydro-beta-L-rhamnose (R06514, EC 5.1.3.13). Catalysed by dTDP-4-dehydrorhamnose 3,5-epimerase: rfbC (I6J00_17825).
Step 4: dTDP-4-dehydro-beta-L-rhamnose => dTDP-L-rhamnose. dTDP-L-rhamnose + NADP+ <=> dTDP-4-dehydro-beta-L-rhamnose + NADPH + H+ (R02777, EC 1.1.1.133). Catalysed by dTDP-4-dehydrorhamnose reductase: rfbD (I6J00_17830), I6J00_21085.

GDP-L-Fuc biosynthesis, GDP-Man => GDP-L-Fuc (module M01016, complete in this genome):
Step 1: GDP-mannose => GDP-4-dehydro-6-deoxy-D-mannose. GDP-mannose <=> GDP-4-dehydro-6-deoxy-D-mannose + H2O (R00888, EC 4.2.1.47). Catalysed by GDPmannose 4,6-dehydratase: gmd (I6J00_19695).
Step 2: GDP-4-dehydro-6-deoxy-D-mannose => GDP-L-fucose. GDP-L-fucose + NADP+ <=> GDP-4-dehydro-6-deoxy-D-mannose + NADPH + H+ (R05692, EC 1.1.1.271). Catalysed by GDP-L-fucose synthase: I6J00_15375.

UDP-GalNAcA biosynthesis, UDP-GlcNAc => UDP-GalNAcA (module M01036, partly present):
Step 1: UDP-N-acetyl-alpha-D-glucosamine => UDP-N-acetyl-2-amino-2-deoxy-D-glucuronate. UDP-N-acetyl-alpha-D-glucosamine + 2 NAD+ + H2O <=> UDP-N-acetyl-2-amino-2-deoxy-D-glucuronate + 2 NADH + 2 H+ (R00421, EC 1.1.1.136). Catalysed by UDP-N-acetyl-D-glucosamine/UDP-N-acetyl-D-galactosamine dehydrogenase: I6J00_17670.
Step 2: UDP-N-acetyl-2-amino-2-deoxy-D-glucuronate <=> UDP-N-acetyl-D-galactosaminuronic acid. Reaction R08706. No gene is listed for this step.
Step 3: From the substrate of step 1: UDP-N-acetyl-alpha-D-glucosamine => UDP-N-acetyl-D-galactosamine. Reaction R00418. No gene is listed for this step.
Step 4: UDP-N-acetyl-D-galactosamine => UDP-N-acetyl-D-galactosaminuronic acid. UDP-N-acetyl-D-galactosamine + 2 NAD+ + H2O <=> UDP-N-acetyl-D-galactosaminuronic acid + 2 NADH + 2 H+ (R06894, EC 1.1.1.-). Catalysed by UDP-N-acetyl-D-glucosamine/UDP-N-acetyl-D-galactosamine dehydrogenase: I6J00_17670.

Further reactions:
UDP-glucose => UDP-glucuronate. UDP-glucose + H2O + 2 NAD+ <=> UDP-glucuronate + 2 NADH + 2 H+ (R00286, EC 1.1.1.22). Catalysed by UDPglucose 6-dehydrogenase: I6J00_15195, I6J00_17790, I6J00_18215.
D-Mannose 1-phosphate <=> GDP-mannose. GTP + D-Mannose 1-phosphate <=> Diphosphate + GDP-mannose (R00885, EC 2.7.7.13). Catalysed by mannose-1-phosphate guanylyltransferase: I6J00_17810.
D-Glucose 1-phosphate <=> UDP-glucose. UTP + D-Glucose 1-phosphate <=> Diphosphate + UDP-glucose (R00289, EC 2.7.7.9). Catalysed by UTP--glucose-1-phosphate uridylyltransferase: I6J00_16570.

Other genes on the map:
galE (I6J00_18935): UDP-glucose 4-epimerase GalE [K01784; EC 5.1.3.2]
I6J00_13230: cupin domain-containing protein [K01809; EC 5.3.1.8]
glmM (I6J00_11335): phosphoglucosamine mutase [K01840; EC 5.4.2.8]

Modules complete in this genome:
CMP-KDO biosynthesis, ribulose-5P => CMP-KDO (M00063)
dTDP-L-Rha biosynthesis, Glc-1P => dTDP-L-Rha (M00793)
GDP-L-Fuc biosynthesis, GDP-Man => GDP-L-Fuc (M01016)
